Organism: Sordaria macrospora k-hell. Proteins placed by automatic annotation (unreviewed entries).

Sub-pathway: dimethylallyl diphosphate from isopentenyl diphosphate
Step 1 of 1: isopentenyl-diphosphate Delta-isomerase (EC 5.3.3.2). Genes: SMAC_04800 (F7W2G7)
  isopentenyl diphosphate = dimethylallyl diphosphate [RHEA:23284]

Pathway: dimethylallyl diphosphate biosynthesis (isoprenoid biosynthesis) in Sordaria macrospora k-hell.
